A KEGG organism pathway
Organism: Niallia sp. Man26 (Prokaryotes > Bacteria > Bacilli > Niallia)
Derived from the reference map by orthology, which does not show that the pathway is active here.
Only part of this genome's gene assignments is listed here.

Reactions
- Sulfate => Adenylyl sulfate. ATP + Sulfate <=> Diphosphate + Adenylyl sulfate (R00529, EC 2.7.7.4). Catalysed by sulfate adenylyltransferase: sat (L8T27_001100).
- (2S,4S)-4-Hydroxy-2,3,4,5-tetrahydrodipicolinate => 2,3,4,5-Tetrahydrodipicolinate. 2,3,4,5-Tetrahydrodipicolinate + NAD+ + H2O <=> (2S,4S)-4-Hydroxy-2,3,4,5-tetrahydrodipicolinate + NADH + H+ (R04198, EC 1.17.1.8). Catalysed by 4-hydroxy-tetrahydrodipicolinate reductase: dapB (L8T27_012400).
- (2S,4S)-4-Hydroxy-2,3,4,5-tetrahydrodipicolinate => 2,3,4,5-Tetrahydrodipicolinate. 2,3,4,5-Tetrahydrodipicolinate + NADP+ + H2O <=> (2S,4S)-4-Hydroxy-2,3,4,5-tetrahydrodipicolinate + NADPH + H+ (R04199, EC 1.17.1.8). Catalysed by 4-hydroxy-tetrahydrodipicolinate reductase: dapB.

Other genes on the map
- asd (L8T27_007385): aspartate-semialdehyde dehydrogenase [K00133; EC 1.2.1.11]

This pathway is Monobactam biosynthesis - Niallia sp. Man26.
KEGG pathway nil00261
Class: Metabolism > Biosynthesis of other secondary metabolites
